Lus10006547.g targets
Linum usitatissimum, PlantRegMap

Method: promoter motif matches that lie in conserved elements or pass the FunTFBS conservation filter

Targets with a functional binding site (FunTFBS) (5):
Lus10010747.g, Lus10016919.g, Lus10035647.g, Lus10035648.g, Lus10037777.g
